Butanoate metabolism - Pseudomonas piscis
KEGG pathway ppii00650
Organism: Pseudomonas piscis (Prokaryotes > Bacteria > other Gammaproteobacteria > Pseudomonas)
Projected from a reference pathway through KEGG orthologs, so not all of it need apply to this organism.
Class: Metabolism > Carbohydrate metabolism

GABA (gamma-Aminobutyrate) shunt (module M00027, partly present)
1. L-Glutamate => 4-Aminobutanoate. Reaction R00261. No gene is listed for this step.
2. 4-Aminobutanoate <=> Succinate semialdehyde. 4-Aminobutanoate + 2-Oxoglutarate <=> Succinate semialdehyde + L-Glutamate (R01648, EC 2.6.1.19). Catalysed by 4-aminobutyrate aminotransferase / (S)-3-amino-2-methylpropionate transaminase / 5-aminovalerate transaminase: QL104_23515, QL104_24945; 5-aminovalerate/4-aminobutyrate aminotransferase: gabT (QL104_01010).
3. Succinate semialdehyde => Succinate. Succinate semialdehyde + NAD+ + H2O <=> Succinate + NADH + H+ (R00713, EC 1.2.1.16, 1.2.1.24). Catalysed by succinate-semialdehyde dehydrogenase / glutarate-semialdehyde dehydrogenase: QL104_13345, QL104_13695, gabD (QL104_01005); succinate-semialdehyde dehydrogenase: QL104_20155. Alternatively: Succinate semialdehyde + NADP+ + H2O <=> Succinate + NADPH + H+ (R00714, EC 1.2.1.16, 1.2.1.79). Catalysed by succinate-semialdehyde dehydrogenase / glutarate-semialdehyde dehydrogenase: QL104_13345, QL104_13695, gabD; succinate-semialdehyde dehydrogenase: QL104_20155.

Ketone body biosynthesis, acetyl-CoA => acetoacetate/3-hydroxybutyrate/acetone (module M00088, partly present)
1. Acetyl-CoA <=> Acetoacetyl-CoA. 2 Acetyl-CoA <=> CoA + Acetoacetyl-CoA (R00238, EC 2.3.1.9). Catalysed by acetyl-CoA C-acetyltransferase: QL104_03520, QL104_09615, QL104_12255, QL104_14940, QL104_16150, QL104_19275, QL104_26890.
2. Acetoacetyl-CoA + Acetyl-CoA => (S)-3-Hydroxy-3-methylglutaryl-CoA. Reaction R01978. No gene is listed for this step.
3. (S)-3-Hydroxy-3-methylglutaryl-CoA => Acetoacetate + Acetyl-CoA. (S)-3-Hydroxy-3-methylglutaryl-CoA <=> Acetyl-CoA + Acetoacetate (R01360, EC 4.1.3.4). Catalysed by hydroxymethylglutaryl-CoA lyase: QL104_20615.
4. Acetoacetate <=> (R)-3-Hydroxybutanoate. (R)-3-Hydroxybutanoate + NAD+ <=> Acetoacetate + NADH + H+ (R01361, EC 1.1.1.30). Catalysed by 3-hydroxybutyrate dehydrogenase: hbdH (QL104_18975).
5. From the product of step 3: Acetoacetate => Acetone. Reaction R01366. No gene is listed for this step.

Further reactions
Acetoacetate <=> Acetoacetyl-CoA. Succinyl-CoA + Acetoacetate <=> Succinate + Acetoacetyl-CoA (R00410, EC 2.8.3.5). Catalysed by 3-oxoacid CoA-transferase subunit A: QL104_12265; 3-oxoacid CoA-transferase subunit B: QL104_12260.
Acetoacetate => Acetoacetyl-CoA. ATP + Acetoacetate + CoA <=> AMP + Diphosphate + Acetoacetyl-CoA (R01357, EC 6.2.1.16). Catalysed by acetoacetyl-CoA synthetase: QL104_18980.
Succinate <=> Fumarate. Quinone + Succinate <=> Hydroquinone + Fumarate (R02164, EC 1.3.5.1). Catalysed by succinate dehydrogenase flavoprotein subunit: sdhA (QL104_08950); succinate dehydrogenase iron-sulfur subunit: QL104_08955; succinate dehydrogenase cytochrome b subunit: sdhC (QL104_08940); succinate dehydrogenase membrane anchor subunit: sdhD (QL104_08945).
Pyruvate => (S)-2-Acetolactate. (S)-2-Acetolactate + CO2 <=> 2 Pyruvate (R00226, EC 2.2.1.6). Catalysed by acetolactate synthase I/II/III large subunit: QL104_24585, QL104_25675, QL104_26750, QL104_31055; acetolactate synthase I/III small subunit: ilvN (QL104_26745).
(R)-Acetoin <=> (R,R)-Butane-2,3-diol. (R,R)-Butane-2,3-diol + NAD+ <=> (R)-Acetoin + NADH + H+ (R02946, EC 1.1.1.4). Catalysed by (R,R)-butanediol dehydrogenase / meso-butanediol dehydrogenase / diacetyl reductase: QL104_11470, QL104_17890.
Diacetyl => (R)-Acetoin. (R)-Acetoin + NAD+ <=> Diacetyl + NADH + H+ (R02855, EC 1.1.1.303). Catalysed by (R,R)-butanediol dehydrogenase / meso-butanediol dehydrogenase / diacetyl reductase: QL104_11470, QL104_17890.
Butanal => Butanoyl-CoA. Butanal + CoA + NAD+ <=> Butanoyl-CoA + NADH + H+ (R01172, EC 1.2.1.10). Catalysed by acetaldehyde dehydrogenase: QL104_12020.
Butanoyl-CoA => Crotonoyl-CoA. Butanoyl-CoA + FAD <=> FADH2 + Crotonoyl-CoA (R01175, EC 1.3.8.1). Catalysed by butyryl-CoA dehydrogenase: QL104_16145.
Crotonoyl-CoA => Butanoyl-CoA. Butanoyl-CoA + NAD+ <=> Crotonoyl-CoA + NADH + H+ (R01171, EC 1.3.1.44). Catalysed by enoyl-[acyl-carrier protein] reductase / trans-2-enoyl-CoA reductase (NAD+): QL104_17160.
Crotonoyl-CoA <=> (S)-3-Hydroxybutanoyl-CoA. (S)-3-Hydroxybutanoyl-CoA <=> Crotonoyl-CoA + H2O (R03026, EC 4.2.1.17). Catalysed by enoyl-CoA hydratase: QL104_16140; 3-hydroxyacyl-CoA dehydrogenase / enoyl-CoA hydratase / 3-hydroxybutyryl-CoA epimerase: QL104_09620; 3-hydroxyacyl-CoA dehydrogenase / enoyl-CoA hydratase / 3-hydroxybutyryl-CoA epimerase / enoyl-CoA isomerase: fadB (QL104_10235).
(S)-3-Hydroxybutanoyl-CoA <=> Acetoacetyl-CoA. (S)-3-Hydroxybutanoyl-CoA + NAD+ <=> Acetoacetyl-CoA + NADH + H+ (R01975, EC 1.1.1.35). Catalysed by 3-hydroxyacyl-CoA dehydrogenase / enoyl-CoA hydratase / 3-hydroxybutyryl-CoA epimerase: QL104_09620; 3-hydroxyacyl-CoA dehydrogenase / enoyl-CoA hydratase / 3-hydroxybutyryl-CoA epimerase / enoyl-CoA isomerase: fadB.
(S)-3-Hydroxybutanoyl-CoA <=> Acetoacetyl-CoA. (S)-3-Hydroxybutanoyl-CoA + NADP+ <=> Acetoacetyl-CoA + NADPH + H+ (R01976, EC 1.1.1.157). Catalysed by 3-hydroxybutyryl-CoA dehydrogenase: QL104_11430.
(S)-3-Hydroxybutanoyl-CoA <=> (R)-3-Hydroxybutanoyl-CoA (R03276, EC 5.1.2.3). Catalysed by 3-hydroxyacyl-CoA dehydrogenase / enoyl-CoA hydratase / 3-hydroxybutyryl-CoA epimerase: QL104_09620; 3-hydroxyacyl-CoA dehydrogenase / enoyl-CoA hydratase / 3-hydroxybutyryl-CoA epimerase / enoyl-CoA isomerase: fadB.
(R)-3-Hydroxybutanoyl-CoA <=> Crotonoyl-CoA. (R)-3-Hydroxybutanoyl-CoA <=> Crotonoyl-CoA + H2O (R03027, EC 4.2.1.55). Catalysed by 3-hydroxybutyryl-CoA dehydratase: QL104_23905.
(R)-3-Hydroxybutanoyl-CoA <=> Poly-beta-hydroxybutyrate. n (R)-3-Hydroxybutanoyl-CoA <=> Poly-beta-hydroxybutyrate + n CoA (R04254, EC 2.3.1.304). Catalysed by poly[(R)-3-hydroxyalkanoate] polymerase subunit PhaC: phaC (QL104_02205), phaC (QL104_02215).
2-Hydroxyglutarate <=> 2-Hydroxyglutaryl-CoA. Acetyl-CoA + 2-Hydroxyglutarate <=> Acetate + 2-Hydroxyglutaryl-CoA (R04000, EC 2.8.3.12). Catalysed by glutaconate CoA-transferase, subunit A: QL104_06815; glutaconate CoA-transferase, subunit B: QL104_06820.
Succinyl-CoA <=> Succinate. Succinyl-CoA + Acetate <=> Acetyl-CoA + Succinate (R10343, EC 2.8.3.18). Catalysed by succinyl-CoA:acetate CoA-transferase: QL104_00600.
meso-2,3-Butanediol <=> (S)-Acetoin. meso-2,3-Butanediol + NAD+ <=> (S)-Acetoin + NADH + H+ (R10504, EC 1.1.1.-). Catalysed by (R,R)-butanediol dehydrogenase / meso-butanediol dehydrogenase / diacetyl reductase: QL104_11470, QL104_17890.
